Organism: Homo sapiens

Components:
- BIN1 (Myc box-dependent-interacting protein 1, UniProt O00499)
- CBARP (Voltage-dependent calcium channel beta subunit-associated regulatory protein, UniProt Q8N350)
- SHOC2 (Leucine-rich repeat protein SHOC-2, UniProt Q9UQ13)

hu.MAP: huMAP3_12693.1
Evidence: machine learning method evidence used in automatic assertion (ECO:0008004)

Complex: Predicted complex BIN1-CBARP-SHOC2
Complex Portal accession: CPX-19310